L-cysteine biosynthesis in Paenactinomyces guangxiensis

Class: Amino-acid biosynthesis. Proteins placed by automatic annotation (unreviewed entries).

Sub-pathway: L-cysteine from L-serine
Step 1 of 2: serine O-acetyltransferase (EC 2.3.1.30). Genes: cysE (H1191_16375, A0A7W1WU12)
  L-serine + acetyl-CoA = O-acetyl-L-serine + CoA [RHEA:24560]
Step 2 of 2: cysteine synthase (EC 2.5.1.47). Genes: cysK (H1191_05400, A0A7W1WPL9), cysK (H1191_08145, A0A7W1WQL3), cysK (H1191_16025, A0A7W2A9J7)
  O-acetyl-L-serine + hydrogen sulfide = L-cysteine + acetate [RHEA:14829]
